A KEGG organism pathway
Organism: Delphinapterus leucas (beluga whale) (Eukaryotes > Animals > Mammals > Artiodactyla) (part 2 of 2)
Derived from the reference map by orthology, which does not show that the pathway is active here.

Genes:
  GPX1 (111174397): glutathione peroxidase 1 [K00432; EC 1.11.1.9]
  UQCRC1 (111174428): cytochrome b-c1 complex subunit 1, mitochondrial isoform X1 [K00414]
  GNAQ (111174571): guanine nucleotide-binding protein G(q) subunit alpha [K04634]
  111174575: cytochrome c [K08738]
  APP (111174611): amyloid-beta precursor protein isoform X1 [K04520]
  CALM2 (111174794): calmodulin-2 [K02183]
  COX7A2L (111174833): cytochrome c oxidase subunit 7a [K02270]
  ATP5PF (111174841): ATP synthase-coupling factor 6, mitochondrial [K02131]
  111175110: nuclear receptor-binding factor 2-like [K21246]
  PSMB2 (111175568): proteasome subunit beta type-2 isoform X1 [K02734; EC 3.4.25.1]
  DNALI1 (111175599): axonemal dynein light intermediate polypeptide 1 [K10410]
  NDUFS5 (111175620): NADH dehydrogenase [ubiquinone] iron-sulfur protein 5 [K03938]
  UQCRH (111175766): ubiquinol-cytochrome c reductase subunit 6 [K00416]
  GPX7 (111175818): glutathione peroxidase 7 [K00432; EC 1.11.1.9]
  111175930: cytochrome c [K08738]
  111175937: NADH dehydrogenase (ubiquinone) 1 beta subcomplex subunit 4 [K03960]
  NDUFB1 (111175981): NADH dehydrogenase [ubiquinone] 1 beta subcomplex subunit 1 [K03957]
  KLC1 (111176031): kinesin light chain 1 isoform X1 [K10407]
  ATG2B (111176104): autophagy-related protein 2 homolog B isoform X1 [K17906]
  ATXN3 (111176151): ataxin-3 isoform X1 [K11863; EC 3.4.22.-]
  CALM1 (111176162): calmodulin-1 [K02183]
  PSMC1 (111176166): 26S proteasome regulatory subunit 4 isoform X1 [K03062]
  DNAL1 (111176274): dynein light chain 1, axonemal [K10411]
  PSEN1 (111176287): presenilin-1 isoform X1 [K04505; EC 3.4.23.-]
  ZFYVE1 (111176290): zinc finger FYVE domain-containing protein 1 [K17603]
  TUBA8 (111176582): tubulin alpha-8 chain isoform X2 [K07374]
  111176583: tubulin alpha-8 chain [K07374]
  BID (111176587): BH3-interacting domain death agonist isoform X1 [K04726]
  CACNA1C (111176594): voltage-dependent L-type calcium channel subunit alpha-1C [K04850]
  WNT5B (111176602): protein Wnt-5b [K00444]
  NDUFA9 (111176645): NADH dehydrogenase [ubiquinone] 1 alpha subcomplex subunit 9, mitochondrial [K03953]
  TNFRSF1A (111176656): tumor necrosis factor receptor superfamily member 1A [K03158]
  LRP6 (111176773): low-density lipoprotein receptor-related protein 6 isoform X1 [K03068]
  GRIN2B (111176787): glutamate receptor ionotropic, NMDA 2B [K05210]
  CDK5 (111176821): cyclin-dependent-like kinase 5 [K02090; EC 2.7.11.22]
  KRAS (111176851): GTPase KRas [K07827]
  ITPR2 (111176861): inositol 1,4,5-trisphosphate receptor type 2 isoform X1 [K04959]
  CACNA1B (111176963): voltage-dependent N-type calcium channel subunit alpha-1B isoform X1 [K04849]
  TUBB4B (111176980): tubulin beta-4B chain [K07375]
  GRIN1 (111176991): glutamate receptor ionotropic, NMDA 1 isoform X1 [K05208]
  TRAF2 (111177009): TNF receptor-associated factor 2 [K03173; EC 2.3.2.27]
  HSPA5 (111177217): endoplasmic reticulum chaperone BiP [K09490; EC 5.6.1.10]
  PSMB7 (111177231): proteasome subunit beta type-7 [K02739; EC 3.4.25.1]
  NDUFA8 (111177253): NADH dehydrogenase [ubiquinone] 1 alpha subcomplex subunit 8 [K03952]
  BECN2 (111177424): beclin-2 [K08334]
  MAP1LC3C (111177426): microtubule-associated proteins 1A/1B light chain 3C [K10435]
  CAPN2 (111177507): calpain-2 catalytic subunit isoform X1 [K03853; EC 3.4.22.53]
  PSEN2 (111177533): presenilin-2 isoform X1 [K04522; EC 3.4.23.-]
  BRAF (111177653): serine/threonine-protein kinase B-raf isoform X1 [K04365; EC 2.7.11.1]
  NDUFB2 (111177666): NADH dehydrogenase [ubiquinone] 1 beta subcomplex subunit 2, mitochondrial [K03958]
  MAP2K1 (111177745): dual specificity mitogen-activated protein kinase kinase 1 [K04368; EC 2.7.12.2]
  CALML4 (111177758): calmodulin-like protein 4 isoform X1 [K02183]
  COX5A (111177826): cytochrome c oxidase subunit 5a [K02264]
  PSMA4 (111177869): proteasome subunit alpha type-4 [K02728; EC 3.4.25.1]
  CHRNA7 (111177885): neuronal acetylcholine receptor subunit alpha-7 isoform X1 [K04809]
  FZD8 (111177938): frizzled-8 [K02375]
  111177953: cytochrome c oxidase subunit 6c [K02268]
  ATP5F1C (111177988): ATP synthase subunit gamma, mitochondrial isoform X1 [K02136]
  CHMP2B (111178019): charged multivesicular body protein 2b [K12192]
  OPTN (111178074): optineurin isoform X1 [K19946]
  KIF5B (111178120): kinesin-1 heavy chain [K10396; EC 5.6.1.3]
  NOX1 (111178244): LOW QUALITY PROTEIN: NADPH oxidase 1 [K08008]
  COX7B (111178277): cytochrome c oxidase subunit 7b [K02271]
  111178333: F-type H+-transporting ATPase subunit epsilon [K02135]
  SDHA (111178524): succinate dehydrogenase [ubiquinone] flavoprotein subunit, mitochondrial isoform X1 [K00234; EC 1.3.5.1]
  SLC6A3 (111178539): sodium-dependent dopamine transporter [K05036]
  NDUFS6 (111178547): NADH dehydrogenase [ubiquinone] iron-sulfur protein 6, mitochondrial [K03939]
  DNAH5 (111178574): dynein heavy chain 5, axonemal [K10408]
  DAXX (111178680): death domain-associated protein 6 isoform X1 [K02308]
  BAK1 (111178690): bcl-2 homologous antagonist/killer isoform X1 [K14021]
  ITPR3 (111178692): inositol 1,4,5-trisphosphate receptor type 3 isoform X1 [K04960]
  MAPK14 (111178736): mitogen-activated protein kinase 14 isoform X1 [K04441; EC 2.7.11.24]
  MAPK13 (111178738): mitogen-activated protein kinase 13 isoform X2 [K04441; EC 2.7.11.24]
  DNAH8 (111178771): dynein heavy chain 8, axonemal [K10408]
  KLC4 (111178841): kinesin light chain 4 isoform X1 [K10407]
  GPR37 (111178896): prosaposin receptor GPR37 [K04243]
  NDUFA5 (111178932): NADH dehydrogenase [ubiquinone] 1 alpha subcomplex subunit 5 [K03949]
  GRIA2 (111179014): glutamate receptor 2 isoform X1 [K05198]
  PPID (111179019): peptidyl-prolyl cis-trans isomerase D isoform X1 [K05864; EC 5.2.1.8]
  SNCA (111179065): alpha-synuclein [K04528]
  WNT16 (111179093): protein Wnt-16 [K01558]
  PPP3CA (111179107): serine/threonine-protein phosphatase 2B catalytic subunit alpha isoform isoform X1 [K04348; EC 3.1.3.16]
  NFKB1 (111179110): nuclear factor NF-kappa-B p105 subunit isoform X1 [K02580]
  WNT2 (111179238): protein Wnt-2 [K00182]
  MAP1LC3B (111179417): microtubule-associated proteins 1A/1B light chain 3B [K10435]
  COX4I1 (111179428): cytochrome c oxidase subunit 4 [K02263]
  ATXN1L (111179556): ataxin-1-like [K23616]
  PSMD7 (111179575): 26S proteasome non-ATPase regulatory subunit 7 [K03038]
  TUBB3 (111179686): tubulin beta-3 chain [K07375]
  CAT (111179785): catalase [K03781; EC 1.11.1.6]
  BDNF (111179820): LOW QUALITY PROTEIN: brain-derived neurotrophic factor [K04355]
  NRAS (111179996): GTPase NRas [K07828]
  WNT2B (111180026): protein Wnt-2b isoform X1 [K00182]
  ATP5PB (111180038): ATP synthase F(0) complex subunit B1, mitochondrial [K02127]
  CSF1 (111180064): macrophage colony-stimulating factor 1 isoform X1 [K05453]
  PSMA5 (111180078): proteasome subunit alpha type-5 [K02729; EC 3.4.25.1]
  BCL2 (111180199): apoptosis regulator Bcl-2 [K02161]
  FZD6 (111180361): frizzled-6 [K02376]
  COX6C (111180389): cytochrome c oxidase subunit 6c [K02268]
  UQCRB (111180406): ubiquinol-cytochrome c reductase subunit 7 [K00417]
  CYCS (111180543): cytochrome c [K08738]
  BAX (111180640): apoptosis regulator BAX isoform X1 [K02159]
  GRIN2D (111180666): LOW QUALITY PROTEIN: glutamate receptor ionotropic, NMDA 2D [K05212]
  CALM3 (111180711): calmodulin-3 [K02183]
  FZD1 (111180740): frizzled-1 [K02432]
  KLC3 (111180743): kinesin light chain 3 [K10407]
  TOMM40 (111180759): mitochondrial import receptor subunit TOM40 homolog [K11518]
  MAP3K10 (111180858): mitogen-activated protein kinase kinase kinase 10 [K04418; EC 2.7.11.25]
  PSMC4 (111180860): 26S proteasome regulatory subunit 6B [K03063]
  RYR1 (111180892): LOW QUALITY PROTEIN: ryanodine receptor 1 [K04961]
  PSMD8 (111180900): 26S proteasome non-ATPase regulatory subunit 8 [K03031]
  UQCRFS1 (111180964): cytochrome b-c1 complex subunit Rieske, mitochondrial [K00411; EC 7.1.1.8]
  PRKCG (111180981): protein kinase C gamma type isoform X1 [K19663; EC 2.7.11.13]
  COX6B2 (111180991): cytochrome c oxidase subunit 6b [K02267]
  NDUFA3 (111181038): NADH dehydrogenase [ubiquinone] 1 alpha subcomplex subunit 3 [K03947]
  COX7A1 (111181212): cytochrome c oxidase subunit 7a [K02270]
  111181221: NADH dehydrogenase (ubiquinone) 1 beta subcomplex subunit 2 [K03958]
  COX6B1 (111181225): cytochrome c oxidase subunit 6b [K02267]
  TUBB2A (111181308): tubulin beta-2A chain [K07375]
  111181312: tubulin beta-2B chain [K07375]
  SEM1 (111181329): 26S proteasome complex subunit SEM1 isoform X1 [K10881]
  ATXN1 (111181386): ataxin-1 [K23616]
  PSMA8 (111181484): proteasome subunit alpha-type 8 [K02731; EC 3.4.25.1]
  COXFA4 (111181538): cytochrome c oxidase subunit NDUFA4 [K03948]
  CHRM5 (111181590): muscarinic acetylcholine receptor M5 [K04133]
  SPG11 (111181649): spatacsin isoform X1 [K19026]
  PLCB2 (111181753): 1-phosphatidylinositol 4,5-bisphosphate phosphodiesterase beta-2 isoform X1 [K05858; EC 3.1.4.11]
  RYR3 (111181786): ryanodine receptor 3 isoform X1 [K04963]
  RAC1 (111181886): ras-related C3 botulinum toxin substrate 1 [K04392]
  IL6 (111181978): interleukin-6 [K05405]
  HIP1 (111182027): huntingtin-interacting protein 1 isoform X1 [K04559]
  STX1A (111182042): syntaxin-1A isoform X1 [K04560]
  COX6A2 (111182105): cytochrome c oxidase subunit 6a [K02266]
  FUS (111182109): RNA-binding protein FUS isoform X1 [K13098]
  MAPK3 (111182181): mitogen-activated protein kinase 3 [K04371; EC 2.7.11.24]
  ATXN2L (111182193): ataxin-2-like protein isoform X1 [K23625]
  ATP2A1 (111182199): sarcoplasmic/endoplasmic reticulum calcium ATPase 1 isoform X1 [K05853; EC 7.2.2.10]
  PRKCB (111182232): protein kinase C beta type isoform X1 [K19662; EC 2.7.11.13]
  DCTN5 (111182238): dynactin subunit 5 [K10427]
  NDUFAB1 (111182239): acyl carrier protein, mitochondrial [K03955]
  UQCRC2 (111182267): cytochrome b-c1 complex subunit 2, mitochondrial [K00415]
  DNAH3 (111182272): dynein heavy chain 3, axonemal [K10408]
  FZD9 (111182319): frizzled-9 [K02842]
  SNCAIP (111182360): synphilin-1 isoform X1 [K04558]
  UQCRQ (111182430): ubiquinol-cytochrome c reductase subunit 8 [K00418]
  VDAC1 (111182441): voltage-dependent anion-selective channel protein 1 [K05862]
  NDUFA2 (111182541): NADH dehydrogenase [ubiquinone] 1 alpha subcomplex subunit 2 [K03946]
  WNT8A (111182565): protein Wnt-8a [K00714]
  WNT3 (111182576): proto-oncogene Wnt-3 [K00312]
  DNAH11 (111182582): dynein heavy chain 11, axonemal [K10408]
  MAPT (111182584): microtubule-associated protein tau isoform X1 [K04380]
  PSMC5 (111182616): 26S proteasome regulatory subunit 8 [K03066]
  ERN1 (111182623): serine/threonine-protein kinase/endoribonuclease IRE1 [K08852; EC 2.7.11.1, 3.1.26.-]
  PSMD12 (111182644): 26S proteasome non-ATPase regulatory subunit 12 [K03035]
  DNAH17 (111182750): dynein heavy chain 17, axonemal isoform X9 [K10408]
  111182751: dynein heavy chain 17, axonemal-like isoform X2 [K10408]
  ATP5PD (111182847): ATP synthase subunit d, mitochondrial [K02138]
  GRIN2C (111182859): glutamate receptor ionotropic, NMDA 2C isoform X1 [K05211]
  MAP2K6 (111182897): dual specificity mitogen-activated protein kinase kinase 6 isoform X1 [K04433; EC 2.7.12.2]
  WIPI1 (111182905): WD repeat domain phosphoinositide-interacting protein 1 isoform X1 [K17908]
  AXIN2 (111182912): axin-2 isoform X1 [K04385]
  PRKCA (111182917): protein kinase C alpha type isoform X1 [K02677; EC 2.7.11.13]
  WNT9B (111182925): protein Wnt-9b [K01064]
  DNAI2 (111182969): dynein intermediate chain 2, axonemal [K11143]
  CSNK1A1 (111183077): casein kinase I isoform X1 [K08957; EC 2.7.11.1]
  CAMK2A (111183091): calcium/calmodulin-dependent protein kinase type II subunit alpha isoform X1 [K04515; EC 2.7.11.17]
  DCTN4 (111183100): dynactin subunit 4 [K10426]
  GPX3 (111183108): glutathione peroxidase 3 [K00432; EC 1.11.1.9]
  GRIA1 (111183125): glutamate receptor 1 isoform X1 [K05197]
  COX7A2 (111183230): cytochrome c oxidase subunit 7a [K02270]
  MCU (111183499): calcium uniporter protein, mitochondrial isoform X1 [K20858]
  PPP3CB (111183521): serine/threonine-protein phosphatase 2B catalytic subunit beta isoform isoform X1 [K04348; EC 3.1.3.16]
  CAMK2G (111183530): calcium/calmodulin-dependent protein kinase type II subunit gamma isoform X1 [K04515; EC 2.7.11.17]
  VDAC2 (111183542): voltage-dependent anion-selective channel protein 2 [K15040]
  PPIF (111183554): peptidyl-prolyl cis-trans isomerase F, mitochondrial [K09565; EC 5.2.1.8]
  FADD (111183629): FAS-associated death domain protein [K02373]
  APC (111183639): adenomatous polyposis coli protein isoform X1 [K02085]
  LRP5 (111183646): low-density lipoprotein receptor-related protein 5 isoform X1 [K03068]
  NDUFS8 (111183653): NADH dehydrogenase [ubiquinone] iron-sulfur protein 8, mitochondrial isoform X1 [K03941; EC 7.1.1.2]
  NDUFV1 (111183658): NADH dehydrogenase [ubiquinone] flavoprotein 1, mitochondrial isoform X1 [K03942; EC 7.1.1.2]
  SPTBN2 (111183696): spectrin beta chain, non-erythrocytic 2 isoform X1 [K23932]
  CCS (111183700): copper chaperone for superoxide dismutase [K04569]
  KLC2 (111183714): kinesin light chain 2 isoform X1 [K10407]
  RELA (111183745): transcription factor p65 isoform X1 [K04735]
  CAPN1 (111183768): calpain-1 catalytic subunit [K01367; EC 3.4.22.52]
  ATG2A (111183789): autophagy-related protein 2 homolog A isoform X1 [K17906]
  BAD (111183810): bcl2-associated agonist of cell death [K02158]
  PLCB3 (111183812): 1-phosphatidylinositol 4,5-bisphosphate phosphodiesterase beta-3 [K05858; EC 3.1.4.11]
  COX8A (111183826): cytochrome c oxidase subunit 8 [K02273]
  CHRM1 (111183839): muscarinic acetylcholine receptor M1 [K04129]
  UBE2L6 (111183938): ubiquitin/ISG15-conjugating enzyme E2 L6 isoform X1 [K04553; EC 2.3.2.23]
  NDUFS3 (111183956): NADH dehydrogenase [ubiquinone] iron-sulfur protein 3, mitochondrial [K03936; EC 7.1.1.2]
  PSMC3 (111183961): 26S proteasome regulatory subunit 6A isoform X1 [K03065]
  ATG13 (111183977): autophagy-related protein 13 isoform X1 [K08331]
  AMBRA1 (111183981): activating molecule in BECN1-regulated autophagy protein 1 isoform X1 [K17985]
  PLCG1 (111184170): 1-phosphatidylinositol 4,5-bisphosphate phosphodiesterase gamma-1 isoform X1 [K01116; EC 3.1.4.11]
  MAP1LC3A (111184255): microtubule-associated proteins 1A/1B light chain 3A [K10435]
  BCL2L1 (111184326): bcl-2-like protein 1 isoform X1 [K04570]
  COX4I2 (111184329): cytochrome c oxidase subunit 4 [K02263]
  CSNK2A1 (111184343): casein kinase II subunit alpha [K03097; EC 2.7.11.1]
  PDYN (111184364): proenkephalin-B [K15840]
  PSMA2 (111184500): proteasome subunit alpha type-2 [K02726; EC 3.4.25.1]
  CAMK2B (111184516): calcium/calmodulin-dependent protein kinase type II subunit beta isoform X1 [K04515; EC 2.7.11.17]
  PTGS2 (111184673): prostaglandin G/H synthase 2 [K11987; EC 1.14.99.1]
  WNT11 (111184814): protein Wnt-11 [K01384]
  NDUFC2 (111184910): NADH dehydrogenase (ubiquinone) 1 subunit C2 [K03968]
  FZD4 (111184951): frizzled-4 [K02354]
  GRM5 (111184956): metabotropic glutamate receptor 5 isoform X1 [K04604]
  NOX4 (111184959): NADPH oxidase 4 [K21423; EC 1.6.3.-]
  AXIN1 (111185093): axin-1 isoform X1 [K02157]
  WDR41 (111185160): WD repeat-containing protein 41 isoform X1 [K23610]
  NDUFB10 (111185164): NADH dehydrogenase [ubiquinone] 1 beta subcomplex subunit 10 [K03966]
  TRAP1 (111185246): heat shock protein 75 kDa, mitochondrial [K09488]
  FZD3 (111185390): frizzled-3 [K02329]
  NEFL (111185425): neurofilament light polypeptide [K04572]
  NEFM (111185426): neurofilament medium polypeptide [K04573]
  UBE2G1 (111185661): ubiquitin-conjugating enzyme E2 G1 isoform X1 [K10575; EC 2.3.2.23]
  DLG4 (111185662): disks large homolog 4 isoform X1 [K11828]
  DVL2 (111185664): segment polarity protein dishevelled homolog DVL-2 isoform X4 [K02353]
  PSMD11 (111185761): 26S proteasome non-ATPase regulatory subunit 11 [K03036]
  CDK5R1 (111185796): cyclin-dependent kinase 5 activator 1 [K11716]
  DNAH2 (111185804): dynein heavy chain 2, axonemal [K10408]
  DNAH9 (111185881): dynein heavy chain 9, axonemal [K10408]
  ATP2A3 (111185895): sarcoplasmic/endoplasmic reticulum calcium ATPase 3 isoform X1 [K05853; EC 7.2.2.10]
  PSMB6 (111185965): proteasome subunit beta type-6 [K02738; EC 3.4.25.1]
  NOS2 (111185989): nitric oxide synthase, inducible [K13241; EC 1.14.13.39]
  CAMK2D (111186068): calcium/calmodulin-dependent protein kinase type II subunit delta isoform X1 [K04515; EC 2.7.11.17]
  TRPC3 (111186116): short transient receptor potential channel 3 isoform X2 [K04966]
  IFT57 (111186169): intraflagellar transport protein 57 homolog isoform X1 [K04638]
  ATF4 (111186212): cyclic AMP-dependent transcription factor ATF-4 isoform X1 [K04374]
  NDUFA6 (111186230): NADH dehydrogenase [ubiquinone] 1 alpha subcomplex subunit 6 [K03950]
  CSNK1E (111186244): casein kinase I isoform X1 [K08960; EC 2.7.11.1]
  UBE2G2 (111186252): ubiquitin-conjugating enzyme E2 G2 isoform X1 [K04555; EC 2.3.2.23]
  MAPK12 (111186361): mitogen-activated protein kinase 12 isoform X1 [K04441; EC 2.7.11.24]
  MAPK11 (111186364): mitogen-activated protein kinase 11 isoform X1 [K04441; EC 2.7.11.24]
  DNAL4 (111186395): dynein light chain 4, axonemal isoform X1 [K10412]
  WNT7B (111186418): protein Wnt-7b isoform X1 [K00572]
  RPS27A (111186557): ubiquitin-40S ribosomal protein S27a [K02977]
  RAB1A (111186598): ras-related protein Rab-1A [K07874]
  PPP3R1 (111186607): calcineurin subunit B type 1 [K06268]
  VAPB (111186656): vesicle-associated membrane protein-associated protein B/C isoform X1 [K10707]
  TUBB1 (111186724): tubulin beta-1 chain isoform X1 [K07375]
  ATP5F1E (111186725): ATP synthase subunit epsilon, mitochondrial [K02135]
  NDUFS4 (111186772): NADH dehydrogenase [ubiquinone] iron-sulfur protein 4, mitochondrial [K03937]
  PSMA7 (111186806): proteasome subunit alpha type-7 [K02731; EC 3.4.25.1]
  ADRM1 (111186817): proteasomal ubiquitin receptor ADRM1 [K06691]
  ULK1 (111186827): serine/threonine-protein kinase ULK1 isoform X1 [K21357; EC 2.7.11.1]
  PSMD9 (111186839): 26S proteasome non-ATPase regulatory subunit 9 isoform X1 [K06693]
  ATXN2 (111186871): ataxin-2 isoform X2 [K23625]
  DNAH10 (111186887): dynein heavy chain 10, axonemal [K10408]
  ATP2A2 (111186914): sarcoplasmic/endoplasmic reticulum calcium ATPase 2 [K05853; EC 7.2.2.10]
  UBC (111186930): polyubiquitin-C [K08770]
  NOS1 (111186931): nitric oxide synthase, brain isoform X1 [K13240; EC 1.14.13.39]
  FZD10 (111186950): frizzled-10 [K02842]
  TNFRSF1B (111187038): tumor necrosis factor receptor superfamily member 1B [K05141]
  CASP9 (111187099): caspase-9 [K04399; EC 3.4.22.62]
  SDHB (111187104): succinate dehydrogenase [ubiquinone] iron-sulfur subunit, mitochondrial [K00235; EC 1.3.5.1]
  TARDBP (111187116): TAR DNA-binding protein 43 [K23600]
  DVL1 (111187117): segment polarity protein dishevelled homolog DVL-1 isoform X1 [K02353]
  UBE2J2 (111187122): ubiquitin-conjugating enzyme E2 J2 [K04554; EC 2.3.2.23]
  MFN2 (111187123): mitofusin-2 isoform X1 [K06030; EC 3.6.5.-]
  PARK7 (111187180): protein/nucleic acid deglycase DJ-1 [K05687; EC 3.5.1.124]
  CALML6 (111187200): calmodulin-like protein 6 [K02183]
  MTOR (111187265): serine/threonine-protein kinase mTOR isoform X1 [K07203; EC 2.7.11.1]
  EIF2AK3 (111187362): eukaryotic translation initiation factor 2-alpha kinase 3 isoform X1 [K08860; EC 2.7.11.1]
  ACTR1B (111187469): beta-centractin [K16575]
  IL1B (111187492): interleukin-1 beta [K04519]
  IL1A (111187501): interleukin-1 alpha [K04383]
  COX5B (111187511): cytochrome c oxidase subunit 5b [K02265]
  APAF1 (111187821): apoptotic protease-activating factor 1 [K02084]
  111187864: voltage-dependent anion channel protein 3 [K15041]
  VCP (111188117): transitional endoplasmic reticulum ATPase isoform X1 [K13525]
  PPP3R2 (111188120): LOW QUALITY PROTEIN: calcineurin subunit B type 2 [K06268]
  ND1 (31412977): NADH dehydrogenase subunit 1 [K03878; EC 7.1.1.2]
  ND2 (31412980): NADH dehydrogenase subunit 2 [K03879; EC 7.1.1.2]
  COX1 (31412985): cytochrome c oxidase subunit I [K02256; EC 7.1.1.9]
  COX2 (31412987): cytochrome c oxidase subunit II [K02261]
  ATP8 (31412988): ATP synthase F0 subunit 8 [K02125]
  ND3 (31412989): NADH dehydrogenase subunit 3 [K03880; EC 7.1.1.2]
  ND4L (31412990): NADH dehydrogenase subunit 4L [K03882; EC 7.1.1.2]
  ND5 (31412993): NADH dehydrogenase subunit 5 [K03883; EC 7.1.1.2]
  CYTB (31412994): cytochrome b [K00412]
  ATP6 (31413000): ATP synthase F0 subunit 6 [K02126]
  COX3 (31413001): cytochrome c oxidase subunit III [K02262]
  ND4 (31413004): NADH dehydrogenase subunit 4 [K03881; EC 7.1.1.2]
  ND6 (31413006): NADH dehydrogenase subunit 6 [K03884; EC 7.1.1.2]

Compounds on the reference map, across all species:
H2O; ATP; ADP; Orthophosphate; Peptide; Diphosphate; Protein; AMP; L-Glutamate; Hydrogen peroxide; L-Arginine; Copper; Calcium cation; Diacylglycerol; Nitric oxide; Superoxide; D-myo-Inositol 1,4,5-trisphosphate; Sodium cation; Acetylcholine; 1-Phosphatidyl-1D-myo-inositol 3-phosphate; 1-Methyl-4-phenyl-1,2,3,6-tetrahydropyridine; Rotenone; 1-Methyl-4-phenylpyridinium; Maneb; Amyloid beta protein 40; Amyloid beta protein 42; Hydroxyl radical; Peroxynitrite; [Protein]-N(epsilon)-(carboxymethyl)lysine; [Protein]-N(epsilon)-(carboxyethyl)lysine; [Protein]-pyrraline; [Protein]-pentosidine

Name of this pathway: Pathways of neurodegeneration - multiple diseases - Delphinapterus leucas (beluga whale)
KEGG pathway dle05022

Related pathways:
  Oxidative phosphorylation; Proteasome; Calcium signaling pathway; Ubiquitin mediated proteolysis; Mitophagy - animal; Autophagy - animal; Protein processing in endoplasmic reticulum; Lysosome; Apoptosis; Wnt signaling pathway; Glutamatergic synapse; AGE-RAGE signaling pathway in diabetic complications
